# Monobactam biosynthesis - Proteus vulgaris
KEGG pathway pvg00261
Organism: Proteus vulgaris (Prokaryotes > Bacteria > Enterobacteria > Proteus)
The steps and any description are KEGG's general ones. This genome's genes are matched to them by orthology.
Class: Metabolism > Biosynthesis of other secondary metabolites

Monobactams are beta-lactam antibiotics containing a monocyclic beta-lactam nucleus, which is structurally different from penicillin and cephalosporin core structures with another fused ring. This diagram shows biosynthesis of nocardicin A, a naturally occurring monobactam, via the pentapeptide formed by condensation of L-4-hydroxyphenylglycine (L-pHPG), L-arginine and L-serine. Other naturally occurring monobactams are also shown but the biosynthetic pathway is not yet fully characterized. Sulfazecin and other 3-aminomonobactamic acid derivatives are derived from serine or threonine, and tabtoxinine-beta-lactam is a phytotoxin. Aztreonam, a synthetic monobactam originally isolated as SQ 26,180 from Chromobacterium violaceum, is the first clinically used monobactam.

Reactions:
L-Aspartate => 4-Phospho-L-aspartate. ATP + L-Aspartate <=> ADP + 4-Phospho-L-aspartate (R00480, EC 2.7.2.4). Catalysed by aspartate kinase: CRN77_05845; bifunctional aspartokinase / homoserine dehydrogenase 1: CRN77_01160; bifunctional aspartokinase / homoserine dehydrogenase 2: metL (CRN77_03580).
Sulfate => Adenylyl sulfate. ATP + Sulfate <=> Diphosphate + Adenylyl sulfate (R00529, EC 2.7.7.4). Catalysed by sulfate adenylyltransferase subunit 1: CRN77_07805; sulfate adenylyltransferase subunit 2: CRN77_07800.
Pyruvate + L-Aspartate 4-semialdehyde => (2S,4S)-4-Hydroxy-2,3,4,5-tetrahydrodipicolinate. L-Aspartate 4-semialdehyde + Pyruvate <=> (2S,4S)-4-Hydroxy-2,3,4,5-tetrahydrodipicolinate + H2O (R10147, EC 4.3.3.7). Catalysed by 4-hydroxy-tetrahydrodipicolinate synthase: CRN77_04985, CRN77_11195, CRN77_16735.
(2S,4S)-4-Hydroxy-2,3,4,5-tetrahydrodipicolinate => 2,3,4,5-Tetrahydrodipicolinate. 2,3,4,5-Tetrahydrodipicolinate + NAD+ + H2O <=> (2S,4S)-4-Hydroxy-2,3,4,5-tetrahydrodipicolinate + NADH + H+ (R04198, EC 1.17.1.8). Catalysed by 4-hydroxy-tetrahydrodipicolinate reductase: CRN77_01065.
(2S,4S)-4-Hydroxy-2,3,4,5-tetrahydrodipicolinate => 2,3,4,5-Tetrahydrodipicolinate. 2,3,4,5-Tetrahydrodipicolinate + NADP+ + H2O <=> (2S,4S)-4-Hydroxy-2,3,4,5-tetrahydrodipicolinate + NADPH + H+ (R04199, EC 1.17.1.8). Catalysed by 4-hydroxy-tetrahydrodipicolinate reductase: CRN77_01065.

Other genes on the map:
asd (CRN77_04020): aspartate-semialdehyde dehydrogenase [K00133; EC 1.2.1.11]
